Entner-Doudoroff pathway in Desulfolithobacter dissulfuricans GF1

Genome GCF_025998535.1 (Thermodesulfobacteriota); 1 of 1 orthologous groups present.

- Eda, 2-keto-3-deoxy-6-phosphogluconate aldolase (COG0800; EC 4.1.2.14): GF1_RS05695 (WP_267928670.1, 214 aa)
  2-dehydro-3-deoxy-6-phospho-D-gluconate = D-glyceraldehyde 3-phosphate + pyruvate
